1347903.3 (emmamglass/ProbioticsAndWomensHealth): Metabolism of xenobiotics by cytochrome P450
Organism: Lederbergia wuyishanensis
21 reactions and 8 genes.
The model file names no subsystems; reactions are grouped by the subsystem or pathway that their identifiers have in BiGG, VMH, KEGG or MetaCyc, so a group may be only a fragment of its pathway.
Gene identifiers with a prefix, such as bon:A361_05180, appear to be sequence matches in KEGG and can belong to other species.

reaction | equation | compartment | EC | gene rule | PMID
rxn32682_c: Trichloroethanol:NAD+ oxidoreductase | Chloral hydrate + NADH + H+ ⇌ Trichloroethanol + H2O + NAD | cytosol | 1.1.1.1 | bon:A361_05180 or bthv:CQJ30_01115 or btk:BT9727_0165 or rpc:RPC_2974 | -
rxn16246_c: glutathione-S-transferase | 2,3-Epoxyaflatoxin B1 + GSH ⇌ Aflatoxin B1exo-8,9-epoxide-GSH | cytosol | 2.5.1.18 | bbt:BBta_6889 or bpyr:ABD05_02820 or sar:SAR0971 | -
rxn04895_c: 1,1-Dichloroethylene-Epoxide:Glutathione S-(Chloroepoxyethyl)Transferase [2-(S-Glutathionyl)Acetyl-Chloride-Forming] | 2,2-Dichlorooxirane + GSH ⇌ 2-(S-Glutathionyl)acetyl chloride + H+ + Cl- | cytosol | 2.5.1.18 | bbt:BBta_6889 or bpyr:ABD05_02820 or sar:SAR0971 | -
rxn04903_c: Trichloroethene:Glutathione S-(1,2-Dichlorovinyl)Transferase | TCE + GSH ⇌ DCVG + H+ + Cl- | cytosol | 2.5.1.18 | bbt:BBta_6889 or bpyr:ABD05_02820 or sar:SAR0971 | -
rxn07181_c: 2-(S-Glutathionyl)Acetyl-Chloride:Glutathione 2-(S-Glutathionyl)Acetyltransferase | GSH + 2-(S-Glutathionyl)acetyl chloride ⇌ 2-(S-Glutathionyl)acetyl glutathione + H+ + Cl- | cytosol | 2.5.1.18 | bbt:BBta_6889 or bpyr:ABD05_02820 or sar:SAR0971 | -
rxn04896_c: Chloroacetyl-Chloride:Glutathione S-Chloroacetyltransferase | Chloroacetyl chloride + GSH ⇌ S-(2-Chloroacetyl)glutathione + H+ + Cl- | cytosol | 2.5.1.18 | bbt:BBta_6889 or bpyr:ABD05_02820 or sar:SAR0971 | -
rxn04832_c: 1-Nitro-5-Hydroxy-6-Glutathionyl-5,6-Dihydronaphthalene Glutathione-Lyase (Epoxide-Forming) | 1-Nitronaphthalene-5,6-oxide + GSH ⇌ 1-Nitro-5-hydroxy-6-glutathionyl-5,6-dihydronaphthalene | cytosol | 2.5.1.18 | bbt:BBta_6889 or bpyr:ABD05_02820 or sar:SAR0971 | -
rxn04830_c: 1-Nitro-7-Hydroxy-8-Glutathionyl-7,8-Dihydronaphthalene Glutathione-Lyase (Epoxide-Forming) | 1-Nitronaphthalene-7,8-oxide + GSH ⇌ 1-Nitro-7-hydroxy-8-glutathionyl-7,8-dihydronaphthalene | cytosol | 2.5.1.18 | bbt:BBta_6889 or bpyr:ABD05_02820 or sar:SAR0971 | -
rxn04873_c: 2,3-Dihydro-2-S-Glutathionyl-3-Hydroxy Bromobenzene Glutathione-Lyase (Epoxide-Forming) | Bromobenzene-2,3-oxide + GSH ⇌ 2,3-Dihydro-2-S-glutathionyl-3-hydroxy bromobenzene | cytosol | 2.5.1.18 | bbt:BBta_6889 or bpyr:ABD05_02820 or sar:SAR0971 | -
rxn15652_c: 7,8-dihydro-7-hydroxy-8-S-glutathionyl-benzo[a]pyrene hydrolase | Benzo[a]pyrene-cis-7,8-dihydrodiol + GSH ⇌ 7,8-Dihydro-7-hydroxy-8-S-glutathionyl-benzo[a]pyrene + H2O | cytosol | 2.5.1.18 | bbt:BBta_6889 or bpyr:ABD05_02820 or sar:SAR0971 | -
rxn04811_c: (1S)-Hydroxy-(2S)-Glutathionyl-1,2-Dihydronaphthalene Glutathione-Lyase (Epoxide-Forming) | (1S,2R)-Naphthalene epoxide + GSH ⇌ (1S)-Hydroxy-(2S)-glutathionyl-1,2-dihydronaphthalene | cytosol | 2.5.1.18 | bbt:BBta_6889 or bpyr:ABD05_02820 or sar:SAR0971 | -
rxn04894_c: S-(2,2-Dichloro-1-Hydroxy)Ethyl-Glutathione 2,2-Dichloroacetaldehyde-Lyase (Glutathione-Forming) | 2,2-Dichloroacetaldehyde + GSH ⇌ S-(2,2-Dichloro-1-hydroxy)ethyl glutathione | cytosol | 2.5.1.18 | bbt:BBta_6889 or bpyr:ABD05_02820 or sar:SAR0971 | -
rxn04886_c: 4,5-Dihydro-4-Hydroxy-5-S-Glutathionyl-Benzo[A]Pyrene Glutathione-Lyase (Epoxide-Forming) | Benzo[a]pyrene-4,5-oxide + GSH ⇌ 4,5-Dihydro-4-hydroxy-5-S-glutathionyl-benzo[a]pyrene | cytosol | 2.5.1.18 | bbt:BBta_6889 or bpyr:ABD05_02820 or sar:SAR0971 | -
rxn31883_c: 2-Bromoacetaldehyde:Glutathione S-(Formylmethyl)Transferase | 2-Bromoacetaldehyde + GSH ⇌ HBr + S-(Formylmethyl)glutathione + H+ | cytosol | 2.5.1.18 | bbt:BBta_6889 or bpyr:ABD05_02820 or sar:SAR0971 | -
rxn32152_c: 1,2-Dibromoethane:Glutathione Ethylenetransferase | 1,2-Dibromoethane + GSH ⇌ Glutathione episulfonium ion + H+ + 2 HBr | cytosol | 2.5.1.18 | bbt:BBta_6889 or bpyr:ABD05_02820 or sar:SAR0971 | -
rxn04810_c: (1R)-Glutathionyl-(2R)-Hydroxy-1,2-Dihydronaphthalene Glutathione-Lyase (Epoxide-Forming) | GSH + (1S,2R)-Naphthalene epoxide ⇌ (1R)-Glutathionyl-(2R)-hydroxy-1,2-dihydronaphthalene | cytosol | 2.5.1.18 | bbt:BBta_6889 or bpyr:ABD05_02820 or sar:SAR0971 | -
rxn04872_c: 3,4-Dihydro-3-Hydroxy-4-S-Glutathionyl Bromobenzene Glutathione-Lyase (Epoxide-Forming) | Bromobenzene-3,4-oxide + GSH ⇌ 3,4-Dihydro-3-hydroxy-4-S-glutathionyl bromobenzene | cytosol | 2.5.1.18 | bbt:BBta_6889 or bpyr:ABD05_02820 or sar:SAR0971 | -
rxn04833_c: 1-Nitro-5-Glutathionyl-6-Hydroxy-5,6-Dihydronaphthalene Glutathione-Lyase (Epoxide-Forming) | GSH + 1-Nitronaphthalene-5,6-oxide ⇌ 1-Nitro-5-glutathionyl-6-hydroxy-5,6-dihydronaphthalene | cytosol | 2.5.1.18 | bbt:BBta_6889 or bpyr:ABD05_02820 or sar:SAR0971 | -
rxn04809_c: (1R)-Hydroxy-(2R)-Glutathionyl-1,2-Dihydronaphthalene Glutathione-Lyase (Epoxide-Forming) | (1R,2S)-Naphthalene epoxide + GSH ⇌ (1R)-Hydroxy-(2R)-glutathionyl-1,2-dihydronaphthalene | cytosol | 2.5.1.18 | bbt:BBta_6889 or bpyr:ABD05_02820 or sar:SAR0971 | -
rxn04831_c: 1-Nitro-7-Glutathionyl-8-Hydroxy-7,8-Dihydronaphthalene Glutathione-Lyase (Epoxide-Forming) | GSH + 1-Nitronaphthalene-7,8-oxide ⇌ 1-Nitro-7-glutathionyl-8-hydroxy-7,8-dihydronaphthalene | cytosol | 2.5.1.18 | bbt:BBta_6889 or bpyr:ABD05_02820 or sar:SAR0971 | -
rxn32876_c: 1,2-Dihydronaphthalene-1,2-diol dehydrogenase | 1,2-Dihydronaphthalene-1,2-diol + NADP → NADPH + H+ + 1,2-Naphthalenediol | cytosol | 1.3.1.20 | ppy:PPE_00921 | -

Genes: bon:A361_05180, bthv:CQJ30_01115, btk:BT9727_0165, rpc:RPC_2974, bbt:BBta_6889, bpyr:ABD05_02820, sar:SAR0971, ppy:PPE_00921